Selenocysteinyl-tRNA(Sec) biosynthesis in Roseomonas mucosa

Class: Aminoacyl-tRNA biosynthesis. Proteins placed by automatic annotation (unreviewed entries).

Sub-pathway: L-seryl-tRNA(Sec) from L-serine and tRNA(Sec)
Step 1 of 1: serine--tRNA ligase (EC 6.1.1.11). Genes: serS (APZ41_007875, A0A1S8D8B1)
  tRNA(Sec) + L-serine + ATP = L-seryl-tRNA(Sec) + AMP + diphosphate + H(+) [RHEA:42580]
  tRNA(Ser) + L-serine + ATP = L-seryl-tRNA(Ser) + AMP + diphosphate + H(+) [RHEA:12292]

Sub-pathway: selenocysteinyl-tRNA(Sec) from L-seryl-tRNA(Sec) (bacterial route)
Step 1 of 1: L-seryl-tRNA(Sec) selenium transferase (EC 2.9.1.1). Genes: selA (APZ41_010830, A0A1S8D5E4)
  L-seryl-tRNA(Sec) + selenophosphate + H(+) = L-selenocysteinyl-tRNA(Sec) + phosphate [RHEA:22728]
